Organism: Rattus norvegicus (translated from human by orthology)
Evidence: text mining, prediction, high-throughput screens or automatic expansion of pathway diagrams; not curated as such by hand

Text-mined or predicted regulation:
1. Nr1i2 (Nuclear receptor subfamily 1 group I member 2) induces transcription of [this gene product] [ExTRI, GEREDB; PMID 14978251, 15541768, 17595319, 17687072]
2. A6KC47 induces transcription of [this gene product] [ExTRI; PMID 14978251, 17163485]
3. Nr1i3 (Nuclear receptor subfamily 1 group I member 3) induces transcription of [this gene product] [ExTRI, IntAct, DoRothEA confidence D; PMID 17163485, 17595319]
4. A0A0G2JSI8 induces transcription of [this gene product] [ExTRI; PMID 9705324]
5. A0A8I6A803 induces transcription of [this gene product] [ExTRI, IntAct, DoRothEA confidence D; PMID 23211525]
6. Esr1 induces transcription of [this gene product] [ExTRI; PMID 24492894]
7. Nr1h4 induces transcription of [this gene product] [ExTRI; PMID 11533040]
8. Nr5a1 (Steroidogenic factor 1) induces transcription of [this gene product] [ExTRI; PMID 15388788]
9. Tbpl1 induces transcription of [this gene product] [ExTRI; PMID 7710689]
10. Tcf3 induces transcription of [this gene product] [ExTRI; PMID 15826912]
11. Transcription factors without a cited paper, each regulates transcription of [this gene product]: A0A8I5ZMQ8, A0A8I6ASJ8, A6IBW0, A6IXY6, A6J8V5, A6JIQ4, A6JL60, A6K2T4, A6KID6, Atf3, Bhlhe40, Cebpb, Chd2, E2f4, E2f6, Ebf1, Egr1, Ep300, Fosl1, Fosl2, Hnf4g, Irf1, Jun, Jund, Max, Mef2a, Myc, Nfya, Nfyb, Nr2c2, Nrf1, Pax5, Rad21, Six5, Smc3, Sp1, Sp2, Spi1, Taf1, Taf7, Tbp, Tcf12, Usf2, Yy1, Zeb1 [ENCODE-distal]; A6JX14 [ReMap, DoRothEA confidence D]; Fos [ENCODE-distal, PAZAR, DoRothEA confidence D]; Gata3 [PAZAR, DoRothEA confidence D]; Maff [ENCODE-distal, ENCODE-proximal]; Rorc [IntAct, DoRothEA confidence D]; Tal1 [ENCODE-distal, ENCODE-proximal, PAZAR, DoRothEA confidence D]

Target: LOC120099768
Identifier: D3ZR55